# RTN4IP1
Organism: Homo sapiens

Predicted complexes listed under this subunit:
- BLVRA, RTN4IP1 [hu.MAP]
- BLVRA, RTN4IP1, PCYOX1 [hu.MAP]